Tyrosine metabolism in Komagataella pastoris
Subsystem of Komagataella_pastoris (Yeast-Species-GEMs, models), a genome-scale metabolic model of Komagataella pastoris. It holds 33 reactions and 15 genes.

1. mitochondrial alcohol dehydrogenase, EC 1.1.1.1
   acetaldehyde + H+ + NADH => ethanol + NAD  (mitochondrion)
   Genes: PAS_chr2-1_0472

2. aldehyde dehydrogenase (2-methylbutanol, NAD), EC 1.1.1.-, 1.1.1.1, 1.1.1.284
   2-methylbutanal + H+ + NADH => 2-methylbutanol + NAD  (cytoplasm)
   Genes: PAS_chr2-1_0472 or PAS_chr3_1028

3. aldehyde dehydrogenase (2-methylbutanol, NAD), EC 1.1.1.1
   2-methylbutanal + H+ + NADH => 2-methylbutanol + NAD  (mitochondrion)
   Genes: PAS_chr2-1_0472

4. aldehyde dehydrogenase (2-phenylethanol, NAD), EC 1.1.1.-, 1.1.1.1, 1.1.1.284
   H+ + NADH + phenylacetaldehyde => 2-phenylethanol + NAD  (cytoplasm)
   Genes: PAS_chr2-1_0472 or PAS_chr3_1028

5. aldehyde dehydrogenase (2-phenylethanol, NAD), EC 1.1.1.1
   H+ + NADH + phenylacetaldehyde => 2-phenylethanol + NAD  (mitochondrion)
   Genes: PAS_chr2-1_0472

6. aldehyde dehydrogenase (3-aminopropanal, NAD), EC 1.2.1.3
   3-aminopropanal + H2O + NAD => beta-alanine + 2 H+ + NADH  (cytoplasm)
   Genes: PAS_chr1-4_0064 or PAS_chr2-1_0453

7. aldehyde dehydrogenase (isoamyl alcohol, NAD), EC 1.1.1.-, 1.1.1.1, 1.1.1.284
   3-methylbutanal + H+ + NADH => isoamylol + NAD  (cytoplasm)
   Genes: PAS_chr2-1_0472 or PAS_chr3_1028

8. aldehyde dehydrogenase (isoamyl alcohol, NAD), EC 1.1.1.1
   3-methylbutanal + H+ + NADH => isoamylol + NAD  (mitochondrion)
   Genes: PAS_chr2-1_0472

9. aldehyde dehydrogenase (isobutyl alcohol, NAD), EC 1.1.1.-, 1.1.1.1, 1.1.1.284
   H+ + isobutyraldehyde + NADH => isobutanol + NAD  (cytoplasm)
   Genes: PAS_chr2-1_0472 or PAS_chr3_1028

10. aldehyde dehydrogenase (isobutyl alcohol, NAD), EC 1.1.1.1
   H+ + isobutyraldehyde + NADH => isobutanol + NAD  (mitochondrion)
   Genes: PAS_chr2-1_0472

11. aldehyde dehydrogenase (phenylacetaldehyde, NAD), EC 1.2.1.3
   H2O + NAD + phenylacetaldehyde => 2 H+ + NADH + phenylacetic acid  (cytoplasm)
   Genes: PAS_chr2-1_0453

12. aldehyde dehydrogenase (tryptophol, NAD), EC 1.1.1.-, 1.1.1.1, 1.1.1.284
   H+ + indol-3-ylacetaldehyde + NADH => NAD + tryptophol  (cytoplasm)
   Genes: PAS_chr2-1_0472 or PAS_chr3_1028

13. aldehyde dehydrogenase (tryptophol, NAD), EC 1.1.1.1
   H+ + indol-3-ylacetaldehyde + NADH => NAD + tryptophol  (mitochondrion)
   Genes: PAS_chr2-1_0472

14. formaldehyde dehydrogenase, EC 1.1.1.-, 1.1.1.1, 1.1.1.284
   formaldehyde + glutathione + NAD => H+ + NADH + S-formylglutathione  (cytoplasm)
   Genes: PAS_chr3_1028

15. succinate-semialdehyde dehydrogenase (NADP), EC 1.2.1.16
   H2O + NADP(+) + succinic semialdehyde => 2 H+ + NADPH + succinate  (cytoplasm)
   Genes: PAS_chr1-3_0024

16. 2-aminoadipate transaminase, EC 2.6.1.39, 2.6.1.57, 2.6.1.7
   2-oxoadipic acid + L-glutamate <=> 2-oxoglutarate + L-2-aminoadipate  (cytoplasm)
   Genes: PAS_chr1-4_0579 or PAS_chr1-4_0608 or PAS_chr3_1132

17. aspartate transaminase, EC 2.6.1.1
   2-oxoglutarate + L-aspartate <=> L-glutamate + oxaloacetate  (cytoplasm)
   Genes: PAS_chr4_0974 or PAS_chr1-1_0200

18. histidinol-phosphate transaminase, EC 2.6.1.9
   3-(imidazol-4-yl)-2-oxopropyl dihydrogen phosphate + L-glutamate => 2-oxoglutarate + L-histidinol phosphate  (cytoplasm)
   Genes: PAS_chr2-1_0684

19. L-erythro-4-hydroxyglutamate:2-oxoglutarate aminotransferase, EC 2.6.1.1
   2-oxoglutarate + erythro-4-hydroxy-L-glutamic acid => 4-hydroxy-2-oxoglutarate + L-glutamate  (cytoplasm)
   Genes: PAS_chr4_0974

20. phenylalanine transaminase, EC 2.6.1.39, 2.6.1.57
   2-oxoglutarate + L-phenylalanine <=> keto-phenylpyruvate + L-glutamate  (cytoplasm)
   Genes: PAS_chr1-4_0608

21. phenylalanine transaminase, EC 2.6.1.57, 2.6.1.7
   L-phenylalanine + pyruvate <=> keto-phenylpyruvate + L-alanine  (cytoplasm)
   Genes: PAS_chr4_0147

22. tryptophan transaminase, EC 2.6.1.57, 2.6.1.7
   keto-phenylpyruvate + L-tryptophan => indole-3-pyruvate + L-phenylalanine  (cytoplasm)
   Genes: PAS_chr4_0147

23. tyrosine transaminase, EC 2.6.1.57, 2.6.1.7
   3-(4-hydroxyphenyl)pyruvate + L-alanine <=> L-tyrosine + pyruvate  (cytoplasm)
   Genes: PAS_chr4_0147

24. tyrosine transaminase, EC 2.6.1.39, 2.6.1.57
   3-(4-hydroxyphenyl)pyruvate + L-glutamate <=> 2-oxoglutarate + L-tyrosine  (cytoplasm)
   Genes: PAS_chr1-4_0608

25. tryptophan transaminase, EC 2.6.1.39, 2.6.1.57
   2-oxoglutarate + L-tryptophan => indole-3-pyruvate + L-glutamate  (cytoplasm)
   Genes: PAS_chr1-4_0608

26. alcohol dehydrogenase (ethanol to acetaldehyde), EC 1.1.1.1
   ethanol + NAD => acetaldehyde + H+ + NADH  (cytoplasm)
   Genes: PAS_chr2-1_0472

27. alcohol dehydrogenase, (acetaldehyde to ethanol), EC 1.1.1.1
   acetaldehyde + H+ + NADH => ethanol + NAD  (cytoplasm)
   Genes: PAS_chr2-1_0472

28. acetaldehyde dehydrogenase, EC 1.2.1.3
   acetaldehyde + H2O + NAD => acetate + H+ + NADH  (cytoplasm)
   Genes: PAS_chr3_0987 or PAS_chr2-1_0453 or PAS_chr4_0043 or PAS_chr2-1_0853 or PAS_chr1-4_0064

29. aspartate transaminase, EC 2.6.1.1
   L-glutamate + oxaloacetate => 2-oxoglutarate + L-aspartate  (mitochondrion)
   Genes: PAS_chr1-1_0200

30. L-erythro-4-hydroxyglutamate:2-oxoglutarate aminotransferase, EC 2.6.1.1
   2-oxoglutarate + erythro-4-hydroxy-L-glutamic acid => 4-hydroxy-2-oxoglutarate + L-glutamate  (mitochondrion)
   Genes: PAS_chr1-1_0200

31. aspartate transaminase, EC 2.6.1.1
   2-oxoglutarate + L-aspartate <=> L-glutamate + oxaloacetate  (peroxisome)
   Genes: PAS_chr4_0974

32. tyrosine transaminase, EC 2.6.1.1
   3-(4-hydroxyphenyl)pyruvate + L-glutamate => 2-oxoglutarate + L-tyrosine  (peroxisome)
   Genes: PAS_chr4_0974

33. L-erythro-4-hydroxyglutamate:2-oxoglutarate aminotransferase, EC 2.6.1.1
   2-oxoglutarate + erythro-4-hydroxy-L-glutamic acid => 4-hydroxy-2-oxoglutarate + L-glutamate  (peroxisome)
   Genes: PAS_chr4_0974

Genes: PAS_chr1-4_0579, PAS_chr1-4_0608, PAS_chr3_1132, PAS_chr2-1_0472, PAS_chr3_1028, PAS_chr1-4_0064, PAS_chr2-1_0453, PAS_chr4_0974, PAS_chr1-1_0200, PAS_chr2-1_0684, PAS_chr1-3_0024, PAS_chr3_0987, PAS_chr4_0043, PAS_chr2-1_0853, PAS_chr4_0147